Organism: Eragrostis curvula
Source: MapMan bin assignment (PLAZA 5.0)

Genes assigned to this bin (2):
- EJB05_20784
- EJB05_20820

MapMan bin: Protein biosynthesis > organelle machinery > plastidial ribosome > plastidial ribosome-associated proteins > ribosome biogenesis factor (CGL20)
Identifier: 17.7.2.3.5
Parent bin: Protein biosynthesis > organelle machinery > plastidial ribosome > plastidial ribosome-associated proteins
